Lipids in Sphingomonas pruni NBRC 15498
Subsystem of EMBL GEMs Sphingomonas pruni NBRC 15498, a genome-scale metabolic model of Sphingomonas pruni NBRC 15498. It holds 5 reactions and 3 genes.
The model file names no subsystems; reactions are grouped by the subsystem or pathway that their identifiers have in BiGG, VMH, KEGG or MetaCyc, so a group may be only a fragment of its pathway.

1. Acetyl CoA C acyltransferase  decanoyl CoA (ACACT5r_1), EC 2.3.1.16
   Acetyl-CoA + Decanoyl CoA <=> 3-Oxododecanoyl-CoA + CoA  (cytosol)
   Genes: WP_066590342.1

2. Acetyl CoA C acyltransferase  dodecanoyl CoA (ACACT6r_1)
   Acetyl-CoA + Dodecanoyl CoA n C120CoA <=> 3-Oxotetradecanoyl-CoA + CoA  (cytosol)
   Genes: WP_066590342.1

3. Acyl CoA dehydrogenase  2 methylbutnoyl CoA (ACOAD20), EC 1.3.99.2
   O2 + 2 2-Methylbutanoyl-CoA => 2 H2O + 2 Trans-2-Methylbut-2-enoyl-CoA  (cytosol)
   Genes: WP_066592897.1

4. Acyl CoA dehydrogenase  decanoyl CoA (ACOAD4_1), EC 1.1.1, 1.3.99.3
   NAD+ + Decanoyl CoA <=> Trans-Dec-2-enoyl-CoA + H+ + NADH  (cytosol)
   Genes: WP_066592897.1 or WP_066593185.1

5. Acyl CoA dehydrogenase  dodecanoyl CoA (ACOAD5_1)
   NAD+ + Dodecanoyl CoA n C120CoA <=> H+ + NADH + Trans Dodec 2 enoyl CoA  (cytosol)
   Genes: WP_066592897.1 or WP_066593185.1

Genes: WP_066590342.1, WP_066592897.1, WP_066593185.1